Phosphatidylethanolamine biosynthesis in Hathewaya histolytica

Class: Phospholipid metabolism. Proteins placed by automatic annotation (unreviewed entries).

Sub-pathway: phosphatidylethanolamine from CDP-diacylglycerol
Step 2 of 2: phosphatidylserine decarboxylase (EC 4.1.1.65). Genes: psdD (NCTC503_00034, A0A4U9QVU8)
  a 1,2-diacyl-sn-glycero-3-phospho-L-serine + H(+) = a 1,2-diacyl-sn-glycero-3-phosphoethanolamine + CO2 [RHEA:20828]
